One subsystem of EMBL GEMs Cellulomonas marina CGMCC 4 6945, a genome-scale metabolic model of Cellulomonas marina CGMCC 4 6945: 25 reactions and 33 genes.
The model file names no subsystems; reactions are grouped by the subsystem or pathway that their identifiers have in BiGG, VMH, KEGG or MetaCyc, so a group may be only a fragment of its pathway.

reaction | equation | compartment | EC | gene rule | PMID
Alcohol dehydrogenase (ethanol, NADP) | Ethanol + NADP+ <=> Acetaldehyde + H+ + NADPH | cytosol | 1.1.1.1, 1.1.1.184, 1.1.1.2 | WP_090033074.1 or WP_090033359.1 | -
Enolase | D-Glycerate 2-phosphate <=> H2O + Phosphoenolpyruvate | cytosol | 4.2.1.11 | WP_090031469.1 | -
Pyruvate kinase | ADP + H+ + Phosphoenolpyruvate => ATP + Pyruvate | cytosol | 2.7.1.40 | WP_090030589.1 or WP_090033692.1 | -
L-lactate dehydrogenase | L-Lactate + NAD+ <=> H+ + NADH + Pyruvate | cytosol | 1.1.1.27 | WP_090030240.1 | -
Pyruvate dehydrogenase | CoA + NAD+ + Pyruvate => Acetyl-CoA + CO2 + NADH | cytosol | 2.3.1.12 | WP_090030656.1 and WP_090030942.1 and WP_090032833.1 | -
Glucose 6 phosphate isomerase | Beta D glucose 6 phosphate <=> D-Fructose 6-phosphate | cytosol | 5.3.1.9 | - | -
Fructose 6-phosphate aldolase | D-Fructose 6-phosphate <=> Dihydroxyacetone + Glyceraldehyde 3-phosphate | cytosol | 4.1.2 | - | -
Fructose-bisphosphate aldolase | D-Fructose 1,6-bisphosphate <=> Dihydroxyacetone phosphate + Glyceraldehyde 3-phosphate | cytosol | 4.1.2.13 | WP_090033229.1 | -
Triose-phosphate isomerase | Dihydroxyacetone phosphate <=> Glyceraldehyde 3-phosphate | cytosol | 5.3.1.1 | WP_090033932.1 or WP_090033934.1 | -
Glyceraldehyde-3-phosphate dehydrogenase | Glyceraldehyde 3-phosphate + NAD+ + Phosphate <=> 3-Phospho-D-glyceroyl phosphate + H+ + NADH | cytosol | 1.2.1.59 | WP_090033938.1 | -
Phosphoglycerate kinase | 3-Phospho-D-glycerate + ATP <=> 3-Phospho-D-glyceroyl phosphate + ADP | cytosol | 2.7.2.3 | WP_090033934.1 | -
Phosphofructokinase | ATP + D-Fructose 6-phosphate => ADP + D-Fructose 1,6-bisphosphate + H+ | cytosol | 2.7.1.11 | WP_090030712.1 or WP_090032039.1 | -
Fructose-bisphosphatase | D-Fructose 1,6-bisphosphate + H2O => D-Fructose 6-phosphate + Phosphate | cytosol | 3.1.3.11 | WP_090029762.1 | -
Glucose-6-phosphate isomerase | D-Glucose 6-phosphate <=> D-Fructose 6-phosphate | cytosol | 5.3.1.9 | WP_090029881.1 | -
Glycine-cleavage complex | NAD+ + Dihydrolipolprotein => H+ + NADH + Lipoylprotein | cytosol | 1.8.1.4 | WP_090029921.1 and WP_090033588.1 | -
PEPCK re | GTP + Oxaloacetate => CO2 + GDP + Phosphoenolpyruvate | cytosol | 4.1.1.32 | WP_090032463.1 | -
Phosphoglycerate mutase | D-Glycerate 2-phosphate <=> 3-Phospho-D-glycerate | cytosol | 5.4.2.12 | WP_090030608.1 or WP_090031073.1 or WP_090031350.1 or WP_090033897.1 | -
Glucose-6-phosphate phosphatase | D-Glucose 6-phosphate + H2O => D-Glucose + Phosphate | cytosol | 3.1.3.9 | WP_090031334.1 | -
Hexokinase (D-glucose:ATP) | ATP + D-Glucose => ADP + D-Glucose 6-phosphate + H+ | cytosol | 2.7.1.2 | WP_090030706.1 or WP_090033339.1 or WP_090034063.1 or WP_090034326.1 | -
1,4-alpha-glucan branching enzyme (glycogen -> bglycogen) | Glycogen => Branching glycogen | cytosol | 2.4.1.18 | WP_090032783.1 | -
Glycogen phosphorylase | Branching glycogen + Phosphate => D-Glucose 1-phosphate | cytosol | 2.4.1.1 | WP_090032292.1 | -
Glucose-1-phosphate adenylyltransferase | ATP + D-Glucose 1-phosphate + H+ => ADPglucose + Diphosphate | cytosol | 2.7.7.27 | WP_090033757.1 | -
Glycogen synthase (ADPGlc) | ADPglucose => ADP + Glycogen + H+ | cytosol | 2.4.1.21 | - | -
Glycogen phosphorylase | Glycogen + Phosphate => D-Glucose 1-phosphate | cytosol | - | WP_090032292.1 or WP_090032783.1 | -
Glycogen debranching enzyme (bglycogen -> glycogen) | Branching glycogen => Glycogen | cytosol | 2.4.1.18 | WP_090030801.1 | -

Subsystem: Glycolysis / Gluconeogenesis